RNA biosynthesis > transcriptional regulation > Homeobox  transcription factor superfamily > transcription factor (HD-ZIP IV)
Petunia axillaris, MapMan bin assignment (PLAZA 5.0)

Identifier: 15.5.3.3
Parent bin: RNA biosynthesis > transcriptional regulation > Homeobox  transcription factor superfamily

Genes assigned to this bin (17):
Peaxi162Scf00456g00213, Peaxi162Scf00932g00044, Peaxi162Scf00079g00092, Peaxi162Scf00021g00922, Peaxi162Scf00040g00326, Peaxi162Scf00040g00320, Peaxi162Scf00063g02324, Peaxi162Scf00950g00058, Peaxi162Scf00233g00069, Peaxi162Scf00171g00618, Peaxi162Scf00213g00121, Peaxi162Scf00007g01020, Peaxi162Scf00262g00121, Peaxi162Scf00643g00645, Peaxi162Scf00387g00614, Peaxi162Scf00015g00043, Peaxi162Scf00915g00122
